Amylibacter sp. IMCC11727

Carbohydrate-active enzymes of this genome, by CAZy family (locus or protein name [GenBank protein]).
Taxonomy ID: 3039851
Lineage: cellular organisms; Bacteria; Pseudomonadati; Pseudomonadota; Alphaproteobacteria; Rhodobacterales; Paracoccaceae; Amylibacter; unclassified Amylibacter
Glycoside Hydrolases (GH) in 14 proteins; GlycosylTransferases (GT) in 24 proteins; Carbohydrate Esterases (CE) in 2 proteins; Carbohydrate-Binding Modules (CBM) in 4 proteins

GH3
  QBD29_11550 (NagZ) [WGI20744.1]
GH4
  QBD29_04970 [WGI22774.1]
GH23
  QBD29_02705 [WGI22348.1]
  QBD29_05435 [WGI22863.1]
  QBD29_09140 [WGI20290.1]
  QBD29_09885 [WGI20427.1]
GH25
  QBD29_13620 [WGI21140.1]
GH42
  QBD29_04995 [WGI22778.1]
GH102
  QBD29_01095 [WGI22045.1]
GH103
  QBD29_02810 [WGI22364.1]
  QBD29_15085 [WGI21423.1]
  QBD29_14835 [WGI21376.1]
GH108
  QBD29_10190 [WGI20487.1]
GHnc
  QBD29_01965 [WGI22208.1]
GT1
  QBD29_02155 [WGI22245.1]
  QBD29_02135 [WGI22241.1]
GT2
  QBD29_07440 (MdoH) [WGI23248.1]
  QBD29_06735 [WGI23109.1]
  QBD29_01245 [WGI22074.1]
  QBD29_10485 [WGI20544.1]
GT4
  QBD29_02145 [WGI22243.1]
  QBD29_02140 [WGI22242.1]
  QBD29_01255 [WGI22076.1]
  QBD29_01480 [WGI22118.1]
GT14
  QBD29_01265 [WGI22078.1]
  QBD29_14615 [WGI21332.1]
GT19
  QBD29_11230 (LpxB) [WGI20683.1]
GT25
  QBD29_01575 [WGI22137.1]
GT28
  QBD29_13510 [WGI21118.1]
GT30
  QBD29_02275 [WGI22269.1]
  QBD29_02580 [WGI22323.1]
GT32
  QBD29_02835 [WGI22369.1]
GT51
  QBD29_01690 (MtgA) [WGI22156.1]
  QBD29_16975 [WGI21780.1]
  QBD29_11060 [WGI20652.1]
  QBD29_16550 (PbpC) [WGI21699.1]
GT107+GT107
  QBD29_12610 [WGI20947.1]
GT119
  QBD29_08005 (RodA) [WGI23356.1]
CE4
  QBD29_17230 (PuuE) [WGI21828.1]
CE11
  QBD29_13460 (LpxC) [WGI21108.1]
CBM50
  QBD29_08550 [WGI23462.1]
  QBD29_08610 [WGI23474.1]
  QBD29_15005 [WGI21407.1]
  QBD29_11055 (LysM) [WGI20651.1]